L-valine degradation in Neisseria animalis

Class: Amino-acid degradation. Proteins placed by automatic annotation (unreviewed entries).

Member: 3-hydroxyisobutyrate dehydrogenase (EC 1.1.1.31). Genes: mmsB (D0T90_02365, A0A5P3MPL8)
  3-hydroxy-2-methylpropanoate + NAD(+) = 2-methyl-3-oxopropanoate + NADH + H(+) [RHEA:17681]
